272917.10 (emmamglass/ProbioticsAndWomensHealth): genome-scale metabolic model of Planococcus chinensis
File 272917.10.sbml in the GitHub repository emmamglass/ProbioticsAndWomensHealth.

The model has 1356 reactions, 1454 metabolites and 1375 genes. Metabolites by compartment: cytosol 1408, extracellular 46.
The model file names no subsystems; reactions are grouped by the subsystem or pathway that their identifiers have in BiGG, VMH, KEGG or MetaCyc, so a group may be only a fragment of its pathway.

Subsystems (reactions, genes):
- Reactions with no subsystem: 100, 191
- Purine metabolism: 85, 114
- Pyrimidine metabolism: 71, 75
- Exchange and demand reactions: 47, 0
- Fatty acid biosynthesis: 39, 43
- Transport: 39, 0
- Porphyrin and chlorophyll metabolism: 38, 47
- Cysteine and methionine metabolism: 37, 56
- Arginine and proline metabolism: 36, 68
- Glycine, serine and threonine metabolism: 31, 49
- Glycolysis / Gluconeogenesis: 29, 71
- Pentose phosphate pathway: 24, 45
- Alanine, aspartate and glutamate metabolism: 22, 36
- Nicotinate and nicotinamide metabolism: 22, 27
- Galactose metabolism: 21, 20
- Glycerophospholipid metabolism: 21, 30
- Valine, leucine and isoleucine degradation: 21, 33
- Amino sugar and nucleotide sugar metabolism: 21, 26
- Ubiquinone and other terpenoid-quinone biosynthesis: 21, 35
- Fatty acid elongation: 20, 11
- Metabolism of xenobiotics by cytochrome P450: 20, 15
- Phenylalanine, tyrosine and tryptophan biosynthesis: 19, 34
- Pyruvate metabolism: 18, 38
- Phenylalanine metabolism: 17, 46
- Valine, leucine and isoleucine biosynthesis: 17, 10
- Folate biosynthesis: 15, 13
- One carbon pool by folate: 15, 16
- Starch and sucrose metabolism: 14, 20
- Lysine biosynthesis: 14, 31
- Fructose and mannose metabolism: 14, 23
- Tryptophan metabolism: 14, 24
- Citrate cycle (TCA cycle): 13, 24
- Terpenoid backbone biosynthesis: 13, 15
- Histidine metabolism: 13, 20
- Pantothenate and CoA biosynthesis: 13, 16
- Methane metabolism: 12, 16
- Glyoxylate and dicarboxylate metabolism: 12, 32
- Chlorocyclohexane and chlorobenzene degradation: 12, 12
- Vitamin B6 metabolism: 11, 10
- Benzoate degradation: 11, 19
- Butanoate metabolism: 11, 10
- Drug metabolism - other enzymes: 10, 16
- Glycerolipid metabolism: 10, 29
- Riboflavin metabolism: 10, 16
- Selenocompound metabolism: 9, 39
- Fatty Acid Degradation: 9, 36
- Thiamine metabolism: 9, 11
- Glutathione metabolism: 9, 9
- Chloroalkane and chloroalkene degradation: 9, 17
- Pentose and glucuronate interconversions: 8, 11
- Limonene and pinene degradation: 7, 12
- Peptidoglycan biosynthesis: 7, 13
- Ascorbate and aldarate metabolism: 7, 9
- Aminobenzoate degradation: 6, 16
- beta-Alanine metabolism: 6, 12
- Xylene degradation: 6, 3
- Arachidonic acid metabolism: 6, 2
- Primary bile acid biosynthesis: 6, 2
- Geraniol degradation: 6, 6
- Toluene degradation: 6, 6
- Glucosinolate biosynthesis: 6, 1
- Biotin metabolism: 5, 10
- Inositol phosphate metabolism: 5, 7
- Carotenoid biosynthesis: 5, 4
- Fluorobenzoate degradation: 5, 5
- Propanoate metabolism: 5, 5
- Steroid hormone biosynthesis: 5, 2
- Cyanoamino acid metabolism: 4, 4
- C5-Branched dibasic acid metabolism: 4, 6
- Sulfur metabolism: 4, 14
- Nitrogen metabolism: 4, 14
- D-Alanine metabolism: 4, 7
- Lysine degradation: 4, 4
- Drug metabolism - cytochrome P450: 4, 15
- Tyrosine metabolism: 4, 13
- Biosynthesis of 12-, 14- and 16-membered macrolides: 4, 2
- D-Glutamine and D-glutamate metabolism: 4, 4
- Nitrotoluene degradation: 4, 2
- Synthesis and degradation of ketone bodies: 3, 7
- Butirosin and neomycin biosynthesis: 3, 5
- Streptomycin biosynthesis: 3, 14
- Tropane, piperidine and pyridine alkaloid biosynthesis: 3, 2
- fatty acid beta-oxidation II (peroxisome): 3, 11
- Caprolactam degradation: 3, 8
- alpha-Linolenic acid metabolism: 3, 2
- Sphingolipid metabolism: 3, 3
- Monoterpenoid biosynthesis: 3, 1
- Phenylpropanoid biosynthesis: 2, 4
- molybdenum cofactor biosynthesis: 2, 7
- Styrene degradation: 2, 10
- Carbon fixation in photosynthetic organisms: 2, 4
- D-Arginine and D-ornithine metabolism: 2, 1
- Naphthalene degradation: 2, 10
- Lipoic acid metabolism: 2, 3
- Carbon fixation pathways in prokaryotes: 2, 2
- Penicillin and cephalosporin biosynthesis: 2, 5
- Taurine and hypotaurine metabolism: 2, 2
- Aminoacyl-tRNA biosynthesis: 2, 4
- Steroid biosynthesis: 2, 1
- pyruvate fermentation to acetate and lactate I: 1, 16
- Biosynthesis of unsaturated fatty acids: 1, 17
- unsaturated, even numbered fatty acid beta-oxidation: 1, 1
- Ether lipid metabolism: 1, 4
- Steroid degradation: 1, 2
- fructoselysine and psicoselysine degradation: 1, 1
- glycerol degradation V: 1, 5
- Glycosphingolipid biosynthesis - ganglio series: 1, 3
- citrate lyase activation: 1, 1
- Phosphonate and phosphinate metabolism: 1, 1
- mannosylfructose biosynthesis: 1, 1
- Biosynthesis of siderophore group nonribosomal peptides: 1, 1
- superpathway of seleno-compound metabolism: 1, 7
- Isoflavonoid biosynthesis: 1, 1
- cyanate degradation: 1, 3
- base-degraded thiamine salvage: 1, 1
- Retinol metabolism: 1, 10
- acetyl-CoA fermentation to butanoate II: 1, 3
- Ethylbenzene degradation: 1, 2
- superpathway of cytosolic glycolysis (plants), pyruvate dehydrogenase and TCA cycle: 1, 6
- beta-alanine biosynthesis II: 1, 2
- Clavulanic acid biosynthesis: 1, 1
- Biosynthesis of ansamycins: 1, 2
- Tetracycline biosynthesis: 1, 1
- ribose phosphorylation: 1, 1
- Puromycin biosynthesis: 1, 1
- Biosynthesis of type II polyketide products: 1, 1
- Polyketide sugar unit biosynthesis: 1, 1
- superpathway of ergosterol biosynthesis I: 1, 1
- N-Glycan biosynthesis: 1, 1
- lactose degradation II: 1, 1
- enterobacterial common antigen biosynthesis: 1, 1
- Lipopolysaccharide biosynthesis: 1, 1
- iron reduction and absorption: 1, 0
- L-lysine biosynthesis I: 1, 0
- C4 photosynthetic carbon assimilation cycle, NAD-ME type: 1, 0

Biomass reaction Biomass Reaction: 0.4 Protein biosynthesis + 0.15 RNA transcription + 0.05 DNA replication + 0.05 Lipid + 0.2 Cofactor Pool + 20 H2O + 20 ATP => Biomass + 20 ADP + 20 Phosphate